Biotin biosynthesis in Lactococcus lactis sub lactis Il1403

Genome GCF_000006865.1 (Bacilli); 2 of 8 orthologous groups present.

- UbiE, Ubiquinone/menaquinone biosynthesis C-methylase UbiE/MenG (COG2226): L_RS04765 (WP_003131423.1, 245 aa), L_RS06180 (WP_010905802.1, 206 aa), L_RS07700 (WP_003130419.1, 247 aa), L_RS10475 (WP_010906253.1, 273 aa)
- BirA2, Biotin-protein ligase (COG0340; EC 6.3.4.15): L_RS09280 (WP_004255227.1, 323 aa), L_RS09915 (WP_010906192.1, 250 aa)
Not found in this genome: CypX (COG2124), BioW (COG1424), BioF (COG0156), BioA (COG0161), BioD (COG0132), BioB (COG0502)
